# Folate transport and metabolism - Nostocales cyanobacterium HT-58-2
KEGG pathway ncn04981
Organism: Nostocales cyanobacterium HT-58-2 (Prokaryotes > Bacteria > Cyanobacteriota > unclassified Nostocales)
The steps and any description are KEGG's general ones. This genome's genes are matched to them by orthology.
Class: Organismal Systems > Digestive system

Genes
BZZ01_02385: 5-formyltetrahydrofolate cyclo-ligase [K01934; EC 6.3.3.2]
glyA (BZZ01_30895): serine hydroxymethyltransferase [K00600; EC 2.1.2.1]
BZZ01_18780: thymidylate synthase [K00560; EC 2.1.1.45]
BZZ01_29720: methionine synthase [K00548; EC 2.1.1.13]
